Organism: Tsukamurella paurometabola DSM 20162. Proteins placed by automatic annotation (unreviewed entries).

Sub-pathway: L-ectoine from L-aspartate 4-semialdehyde
Step 1 of 3: diaminobutyrate--2-oxoglutarate transaminase (EC 2.6.1.76). Genes: Tpau_1556 (D5UY70)
  L-2,4-diaminobutanoate + 2-oxoglutarate = L-aspartate 4-semialdehyde + L-glutamate [RHEA:11160]
Step 2 of 3: diaminobutyrate acetyltransferase (EC 2.3.1.178). Genes: ectA (Tpau_1557, D5UY71)
  L-2,4-diaminobutanoate + acetyl-CoA = (2S)-4-acetamido-2-aminobutanoate + CoA + H(+) [RHEA:16901]
Step 3 of 3: ectoine synthase (EC 4.2.1.108). Genes: ectC (Tpau_1555, D5UY69)
  (2S)-4-acetamido-2-aminobutanoate = L-ectoine + H2O [RHEA:17281]

Pathway: ectoine biosynthesis (amine and polyamine biosynthesis) in Tsukamurella paurometabola DSM 20162.
